Organism: Beta vulgaris
Source: MapMan bin assignment (PLAZA 5.0)

Genes assigned to this bin (2):
- EL10Ac3g07412
- EL10Ac2g02745

MapMan bin: Protein biosynthesis > ribosome biogenesis > small ribosomal subunit (SSU) > SSU proteome > component RPS30
Identifier: 17.1.3.1.32
Parent bin: Protein biosynthesis > ribosome biogenesis > small ribosomal subunit (SSU) > SSU proteome
